Foxs1
Organism: Rattus norvegicus (translated from human by orthology)
Identifier: A6KHS1

Regulation collected from pathway and interaction resources:
- Binding partners, no direction known: Rbpms [HPRD, SPIKE; PMID 16189514, 16713569]